# DNA replication - Clostridium innocuum
KEGG pathway ciu03030
Organism: Clostridium innocuum (Prokaryotes > Bacteria > Clostridia > Clostridium)
The steps and any description are KEGG's general ones. This genome's genes are matched to them by orthology.
Class: Genetic Information Processing > Replication and repair

## Genes
  ligA (G4D55_15695): NAD-dependent DNA ligase LigA [K01972; EC 6.5.1.2]
  dnaB (G4D55_02890): replicative DNA helicase [K02314; EC 5.6.2.3]
  dnaG (G4D55_10995): DNA primase [K02316; EC 2.7.7.101]
  polA (G4D55_08730): DNA polymerase I [K02335; EC 2.7.7.7]
  dnaE (G4D55_11505): DNA polymerase III subunit alpha [K02337; EC 2.7.7.7]
  dnaN (G4D55_00010): DNA polymerase III subunit beta [K02338; EC 2.7.7.7]
  holA (G4D55_11570): DNA polymerase III subunit delta [K02340; EC 2.7.7.7]
  G4D55_00215: DNA polymerase III subunit delta [K02341; EC 2.7.7.7]
  dnaX (G4D55_00055): DNA polymerase III subunit gamma/tau [K02343; EC 2.7.7.7]
  G4D55_10175: ribonuclease HII [K03470; EC 3.1.26.4]
  rnhC (G4D55_09465): ribonuclease HIII [K03471; EC 3.1.26.4]
  G4D55_13300: PolC-type DNA polymerase III [K03763; EC 2.7.7.7]
